Organism: Allokutzneria albata. Proteins placed by automatic annotation (unreviewed entries).

Sub-pathway: AMP from ADP
Step 1 of 1: adenylate kinase (EC 2.7.4.3). Genes: adk (SAMN04489726_5129, A0A1G9YXS7)
  AMP + ATP = 2 ADP [RHEA:12973]

Sub-pathway: AMP from adenine
Step 1 of 1: adenine phosphoribosyltransferase (EC 2.4.2.7). Genes: apt (SAMN04489726_7789, A0A1H0DGB8)
  AMP + diphosphate = 5-phospho-alpha-D-ribose 1-diphosphate + adenine [RHEA:16609]

Pathway: AMP biosynthesis via salvage pathway (purine metabolism) in Allokutzneria albata.
